Riboflavin metabolism - Bombyx mandarina (wild silkworm)
KEGG pathway bman00740
Organism: Bombyx mandarina (wild silkworm) (Eukaryotes > Animals > Insects > Lepidoptera)
Projected from a reference pathway through KEGG orthologs, so not all of it need apply to this organism.
Class: Metabolism > Metabolism of cofactors and vitamins

Reactions:
  Riboflavin => FMN. ATP + Riboflavin <=> ADP + FMN (R00549, EC 2.7.1.26). Catalysed by riboflavin kinase: Rfk (114243589).
  FMN => FAD. ATP + FMN <=> Diphosphate + FAD (R00161, EC 2.7.7.2). Catalysed by FAD synthetase: 114240134.
  FMN => Riboflavin. FMN + H2O <=> Riboflavin + Orthophosphate (R00548, EC 3.1.3.2). Catalysed by low molecular weight phosphotyrosine protein phosphatase: 114246260; lysosomal acid phosphatase: 114250352, 114252527.
  Riboflavin => Reduced riboflavin. Reduced riboflavin + NADP+ <=> Riboflavin + NADPH + H+ (R05707, EC 1.5.1.30). Catalysed by biliverdin reductase / flavin reductase: 114248437.
  FAD => FADH2. FAD + NADPH + H+ <=> FADH2 + NADP+ (R09520, EC 1.5.1.30). Catalysed by biliverdin reductase / flavin reductase: 114248437.
